Pathway: Ether lipid metabolism - Escherichia coli BL21(DE3)
KEGG pathway ebe00565
Organism: Escherichia coli BL21(DE3) (Prokaryotes > Bacteria > Enterobacteria > Escherichia)
Derived from the reference map by orthology, which does not show that the pathway is active here.
Class: Metabolism > Lipid metabolism

## Reactions
O-1-Alk-1-enyl-2-acyl-sn-glycero-3-phosphoethanolamine => 1-(1-Alkenyl)-sn-glycero-3-phosphoethanolamine. O-1-Alk-1-enyl-2-acyl-sn-glycero-3-phosphoethanolamine + H2O <=> 1-(1-Alkenyl)-sn-glycero-3-phosphoethanolamine + Carboxylate (R07379, EC 3.1.1.4). Catalysed by phospholipase A1/A2: pldA (B21_03649).
1-Radyl-2-acyl-sn-glycero-3-phosphocholine => 1-Organyl-2-lyso-sn-glycero-3-phosphocholine. 1-Radyl-2-acyl-sn-glycero-3-phosphocholine + H2O <=> 1-Organyl-2-lyso-sn-glycero-3-phosphocholine + Carboxylate (R07387, EC 3.1.1.4). Catalysed by phospholipase A1/A2: pldA.

## Compounds on the reference map, across all species
sn-Glycero-3-phosphocholine; Plasmenylcholine; sn-Glycero-3-phosphoethanolamine; 2-Acetyl-1-alkyl-sn-glycero-3-phosphate; 1-Alkyl-sn-glycerol; 1-Alkyl-2-acylglycerol; Acylglycerone phosphate; 1-Alkenyl-2-acylglycerol; O-Alkylglycerone phosphate; 1-Alkyl-2-acetyl-sn-glycerol; 1-Alkyl-sn-glycero-3-phosphate; 1-Organyl-2-lyso-sn-glycero-3-phosphocholine; 1-O-Alkyl-2-acetyl-3-acyl-sn-glycerol; 1-Alkyl-2-acylglycerophosphoethanolamine; 1-(1-Alkenyl)-sn-glycero-3-phosphocholine; 2-Acetyl-1-alkyl-sn-glycero-3-phosphocholine; 1-(1-Alkenyl)-sn-glycero-3-phosphoethanolamine; O-1-Alk-1-enyl-2-acyl-sn-glycero-3-phosphoethanolamine; 1-Radyl-2-acyl-sn-glycero-3-phosphocholine; 2-Acyl-1-alkyl-sn-glycero-3-phosphate; 1-(1-Alkenyl)-sn-glycerol; 1-(1-Alkenyl)-sn-glycero-3-phosphate; 2-Acyl-1-(1-alkenyl)-sn-glycero-3-phosphate; Seminolipid; Galactosyl-1-alkyl-2-acylglycerol

## Related pathways
Glycerophospholipid metabolism
